Pathway: Cyanoamino acid metabolism - Tepiditoga spiralis
KEGG pathway ocy00460
Organism: Tepiditoga spiralis (Prokaryotes > Bacteria > Thermotogota > Tepiditoga)
Derived from the reference map by orthology, which does not show that the pathway is active here.
Class: Metabolism > Metabolism of other amino acids

## Reactions
L-Asparagine => L-Aspartate. L-Asparagine + H2O <=> L-Aspartate + Ammonia (R00485, EC 3.5.1.1). Catalysed by L-asparaginase: ansA (OSSY52_00910).
Dhurrin => (S)-4-Hydroxymandelonitrile. Dhurrin + H2O <=> (S)-4-Hydroxymandelonitrile + beta-D-Glucose (R10035, EC 3.2.1.21). Catalysed by beta-glucosidase: OSSY52_22360.
Glycine <=> L-Serine. 5,10-Methylenetetrahydrofolate + Glycine + H2O <=> Tetrahydrofolate + L-Serine (R00945, EC 2.1.2.1). Catalysed by glycine hydroxymethyltransferase: glyA (OSSY52_01960).
Prunasin => Mandelonitrile. Prunasin + H2O <=> Mandelonitrile + D-Glucose (R02558, EC 3.2.1.21). Catalysed by beta-glucosidase: OSSY52_22360.
Amygdalin => Prunasin. Prunasin + D-Glucose <=> Amygdalin + H2O (R02985, EC 3.2.1.21). Catalysed by beta-glucosidase: OSSY52_22360.
Lotaustralin => (2R)-2-Hydroxy-2-methylbutanenitrile. Lotaustralin + H2O <=> (2R)-2-Hydroxy-2-methylbutanenitrile + beta-D-Glucose (R10039, EC 3.2.1.21). Catalysed by beta-glucosidase: OSSY52_22360.
Linamarin => Acetone cyanohydrin. Linamarin + H2O <=> Acetone cyanohydrin + beta-D-Glucose (R10040, EC 3.2.1.21). Catalysed by beta-glucosidase: OSSY52_22360.

## Compounds on the reference map, across all species
Ammonia; Glycine; L-Aspartate; L-Serine; L-Phenylalanine; L-Tyrosine; L-Cysteine; L-Asparagine; L-Valine; Glutamate; L-Isoleucine; Formamide; Mandelonitrile; Prunasin; Hydrogen cyanide; Alanine; Linamarin; 3-Cyano-L-alanine; Acetone cyanohydrin; N-Hydroxy-L-tyrosine; (E)-2-Methylpropanal oxime; (S)-4-Hydroxymandelonitrile; (E)-4-Hydroxyphenylacetaldoxime; Dhurrin; 3-Aminopropiononitrile; gamma-Glutamyl-beta-cyanoalanine; alpha-Aminopropiononitrile; gamma-Amino-gamma-cyanobutanoate; gamma-Glutamyl-beta-aminopropiononitrile; Amygdalin; Lotaustralin; N,N-Dihydroxy-L-tyrosine; Phenylacetonitrile; (Z)-Phenylacetaldehyde oxime; (2R)-2-Hydroxy-2-methylbutanenitrile; (E)-2-Methylbutanal oxime; N-Hydroxy-L-phenylalanine; (E)-Phenylacetaldoxime; N,N-Dihydroxy-L-phenylalanine; N-Hydroxy-L-isoleucine; N,N-Dihydroxy-L-isoleucine; (Z)-2-Methylbutanal oxime; N-Hydroxy-L-valine; N,N-Dihydroxy-L-valine; (Z)-2-Methylpropanal oxime

## Related pathways
Alanine, aspartate and glutamate metabolism; Glycine, serine and threonine metabolism; Cysteine and methionine metabolism; Valine, leucine and isoleucine biosynthesis; Tyrosine metabolism; beta-Alanine metabolism; Selenocompound metabolism; D-Amino acid metabolism; Glutathione metabolism; Nitrogen metabolism
